Menaquinone biosynthesis in Mahella australiensis 50-1 BON

Class: Quinol/quinone metabolism. Proteins placed by automatic annotation (unreviewed entries).

Sub-pathway: menaquinol from 1,4-dihydroxy-2-naphthoate
Step 1 of 2: 1,4-dihydroxy-2-naphthoate polyprenyltransferase (EC 2.5.1.74). Genes: menA (Mahau_1244, F3ZW58)
  an all-trans-polyprenyl diphosphate + 1,4-dihydroxy-2-naphthoate + H(+) = a 2-demethylmenaquinol + CO2 + diphosphate [RHEA:26478]

Not placed at a step:
Other members. Genes: Mahau_0760 (F4A156)
